Organism: Usitatibacter palustris Swamp67, genome GCF_013003985.1 (Betaproteobacteria); 33 of 33 orthologous groups of one pathway present.

- RplA, Ribosomal protein L1 (COG0081): DSM104440_RS16040 (WP_171164387.1, 235 aa)
- RplB, Ribosomal protein L2 (COG0090): DSM104440_RS15975 (WP_171164364.1, 274 aa)
- RplC, Ribosomal protein L3 (COG0087): DSM104440_RS15990 (WP_171164368.1, 219 aa)
- RplD, Ribosomal protein L4 (COG0088): DSM104440_RS15985 (WP_171164366.1, 206 aa)
- RplE, Ribosomal protein L5 (COG0094): DSM104440_RS15930 (WP_281357056.1, 178 aa)
- RplF, Ribosomal protein L6P/L9E (COG0097): DSM104440_RS15915 (WP_171164345.1, 177 aa)
- RplI, Ribosomal protein L9 (COG0359): DSM104440_RS12585 (WP_171163141.1, 149 aa)
- RplJ, Ribosomal protein L10 (COG0244): DSM104440_RS16035 (WP_171164385.1, 176 aa)
- RplK, Ribosomal protein L11 (COG0080): DSM104440_RS16045 (WP_171164389.1, 143 aa)
- RplL, Ribosomal protein L7/L12 (COG0222): DSM104440_RS13770 (WP_171163588.1, 115 aa), DSM104440_RS16030 (WP_171164383.1, 125 aa)
- RplM, Ribosomal protein L13 (COG0102): DSM104440_RS02525 (WP_171160449.1, 142 aa)
- RplN, Ribosomal protein L14 (COG0093): DSM104440_RS15940 (WP_171164355.1, 122 aa)
- RplO, Ribosomal protein L15 (COG0200): DSM104440_RS15895 (WP_171164337.1, 144 aa)
- RplP, Ribosomal protein L16/L10AE (COG0197): DSM104440_RS15955 (WP_171164360.1, 137 aa)
- RplQ, Ribosomal protein L17 (COG0203): DSM104440_RS15855 (WP_171164326.1, 134 aa)
- RplR, Ribosomal protein L18 (COG0256): DSM104440_RS15910 (WP_171164343.1, 117 aa)
- RplS, Ribosomal protein L19 (COG0335): DSM104440_RS17445 (WP_171164898.1, 133 aa)
- RplT, Ribosomal protein L20 (COG0292): DSM104440_RS11375 (WP_171162690.1, 119 aa)
- RplU, Ribosomal protein L21 (COG0261): DSM104440_RS14010 (WP_171163672.1, 102 aa)
- RplV, Ribosomal protein L22 (COG0091): DSM104440_RS15965 (WP_171164362.1, 113 aa)
- RplW, Ribosomal protein L23 (COG0089): DSM104440_RS15980 (WP_171164365.1, 102 aa)
- RplX, Ribosomal protein L24 (COG0198): DSM104440_RS15935 (WP_171164353.1, 110 aa)
- RplY, Ribosomal protein L25 (general stress protein Ctc) (COG1825): DSM104440_RS02225 (WP_171160394.1, 241 aa)
- RpmA, Ribosomal protein L27 (COG0211): DSM104440_RS14015 (WP_171163674.1, 87 aa)
- RpmB, Ribosomal protein L28 (COG0227): DSM104440_RS04145 (WP_171160806.1, 78 aa)
- RpmC, Ribosomal protein L29 (COG0255): DSM104440_RS15950 (WP_171164359.1, 67 aa)
- RpmD, Ribosomal protein L30/L7E (COG1841): DSM104440_RS15900 (WP_171164339.1, 69 aa)
- RpmE, Ribosomal protein L31 (COG0254): DSM104440_RS03960 (WP_171160771.1, 87 aa)
- RpmF, Ribosomal protein L32 (COG0333): DSM104440_RS10290 (WP_171162300.1, 58 aa)
- RpmG, Ribosomal protein L33 (COG0267): DSM104440_RS04150 (WP_171089798.1, 51 aa)
- RpmH, Ribosomal protein L34 (COG0230): DSM104440_RS19190 (WP_171165542.1, 44 aa)
- RpmI, Ribosomal protein L35 (COG0291): DSM104440_RS11380 (WP_171162692.1, 65 aa)
- RpmJ, Ribosomal protein L36 (COG0257): DSM104440_RS15880 (WP_171164333.1, 37 aa)

Pathway or system: Ribosome 50S subunit.
